Organism: Ehrlichia ruminantium str. Welgevonden. Proteins placed by automatic annotation (unreviewed entries).

Sub-pathway: chorismate from D-erythrose 4-phosphate and phosphoenolpyruvate
Step 6 of 7: 3-phosphoshikimate 1-carboxyvinyltransferase (EC 2.5.1.19). Genes: aroA (ERWE_CDS_01880, A0A0H3M7R9)
  3-phosphoshikimate + phosphoenolpyruvate = 5-O-(1-carboxyvinyl)-3-phosphoshikimate + phosphate [RHEA:21256]

Pathway: chorismate biosynthesis (metabolic intermediate biosynthesis) in Ehrlichia ruminantium str. Welgevonden.
